Glycolate biosynthesis in Marinobacter panjinensis

Class: Organic acid metabolism. Proteins placed by automatic annotation (unreviewed entries).

Sub-pathway: glycolate from 2-phosphoglycolate
Step 1 of 1: phosphoglycolate phosphatase (EC 3.1.3.18). Genes: FDP08_10650 (A0A4U6R6I8)
  2-phosphoglycolate + H2O = glycolate + phosphate [RHEA:14369]
